Organism: Moellerella wisconsensis ATCC 35017. Proteins placed by automatic annotation (unreviewed entries).

Sub-pathway: 5-aminolevulinate from L-glutamyl-tRNA(Glu)
Step 1 of 2: glutamyl-tRNA reductase (EC 1.2.1.70). Genes: hemA (M992_2070, A0A0N0IAB9)
  (S)-4-amino-5-oxopentanoate + tRNA(Glu) + NADP(+) = L-glutamyl-tRNA(Glu) + NADPH + H(+) [RHEA:12344]
Step 2 of 2: glutamate-1-semialdehyde 2,1-aminomutase (EC 5.4.3.8). Genes: hemL (M992_1197, A0A0N0IAX7)
  (S)-4-amino-5-oxopentanoate = 5-aminolevulinate [RHEA:14265]

Sub-pathway: coproporphyrinogen-III from 5-aminolevulinate
Step 1 of 4: porphobilinogen synthase (EC 4.2.1.24). Genes: M992_1913 (A0A0N0ZA24)
  2 5-aminolevulinate = porphobilinogen + 2 H2O + H(+) [RHEA:24064]
Step 2 of 4: hydroxymethylbilane synthase (EC 2.5.1.61). Genes: hemC (M992_0416, A0A0N0IBY4)
  4 porphobilinogen + H2O = hydroxymethylbilane + 4 NH4(+) [RHEA:13185]
Step 3 of 4: uroporphyrinogen-III synthase (EC 4.2.1.75). Genes: M992_0417 (A0A0N1KJR4)
  hydroxymethylbilane = uroporphyrinogen III + H2O [RHEA:18965]
Step 4 of 4: uroporphyrinogen decarboxylase (EC 4.1.1.37). Genes: hemE (M992_0857, A0A0N0IB98)
  uroporphyrinogen III + 4 H(+) = coproporphyrinogen III + 4 CO2 [RHEA:19865]

Sub-pathway: protoporphyrinogen-IX from coproporphyrinogen-III (AdoMet route)
Step 1 of 1: coproporphyrinogen dehydrogenase (EC 1.3.98.3). Genes: M992_0751 (A0A0N0IBQ5)
  coproporphyrinogen III + 2 S-adenosyl-L-methionine = protoporphyrinogen IX + 2 5'-deoxyadenosine + 2 L-methionine + 2 CO2 [RHEA:15425]

Sub-pathway: protoporphyrinogen-IX from coproporphyrinogen-III (O2 route)
Step 1 of 1: coproporphyrinogen oxidase (EC 1.3.3.3). Genes: hemF (M992_1531, A0A0N0IAH4)
  coproporphyrinogen III + O2 + 2 H(+) = protoporphyrinogen IX + 2 CO2 + 2 H2O [RHEA:18257]

Sub-pathway: protoporphyrin-IX from protoporphyrinogen-IX
Step 1 of 1: protoporphyrinogen IX dehydrogenase (quinone) (EC 1.3.5.3). Genes: hemG (M992_0983, A0A0N0IB91)
  protoporphyrinogen IX + 3 a ubiquinone = protoporphyrin IX + 3 a ubiquinol [RHEA:63936]
  protoporphyrinogen IX + 3 a menaquinone = protoporphyrin IX + 3 a menaquinol [RHEA:27409]
  protoporphyrinogen IX + 3 a quinone = protoporphyrin IX + 3 a quinol [RHEA:65032]

Pathway: protoporphyrin-IX biosynthesis (porphyrin-containing compound metabolism) in Moellerella wisconsensis ATCC 35017.
